NAD(+) biosynthesis in Desulfonatronospira thiodismutans ASO3-1

Class: Cofactor biosynthesis. Proteins placed by automatic annotation (unreviewed entries).

Sub-pathway: deamido-NAD(+) from nicotinate D-ribonucleotide
Step 1 of 1: nicotinate-nucleotide adenylyltransferase (EC 2.7.7.18). Genes: nadD (Dthio_PD3334, D6SMI4)
  nicotinate beta-D-ribonucleotide + ATP + H(+) = deamido-NAD(+) + diphosphate [RHEA:22860]

Sub-pathway: NAD(+) from deamido-NAD(+) (L-Gln route)
Step 1 of 1: NAD(+) synthase (glutamine-hydrolyzing) (EC 6.3.5.1). Genes: nadE (Dthio_PD1149, D6SSZ4)
  deamido-NAD(+) + L-glutamine + ATP + H2O = L-glutamate + AMP + diphosphate + NAD(+) + H(+) [RHEA:24384]

Sub-pathway: iminoaspartate from L-aspartate (oxidase route)
Step 1 of 1: L-aspartate oxidase (EC 1.4.3.16). Genes: Dthio_PD3745 (D6SK79)
  L-aspartate + O2 = iminosuccinate + H2O2 [RHEA:25876]

Not placed at a step:
Other members. Genes: Dthio_PD3744 (D6SK78), Dthio_PD0901 (D6SSA1)
